L-proline biosynthesis in Nonomuraea maritima

Class: Amino-acid biosynthesis. Proteins placed by automatic annotation (unreviewed entries).

Sub-pathway: L-glutamate 5-semialdehyde from L-glutamate
Step 1 of 2: glutamate 5-kinase (EC 2.7.2.11). Genes: proB (SAMN05421874_13718, A0A1G9Q425)
  L-glutamate + ATP = L-glutamyl 5-phosphate + ADP [RHEA:14877]
Step 2 of 2: glutamate-5-semialdehyde dehydrogenase (EC 1.2.1.41). Genes: proA (SAMN05421874_13719, A0A1G9Q4A6)
  L-glutamate 5-semialdehyde + phosphate + NADP(+) = L-glutamyl 5-phosphate + NADPH + H(+) [RHEA:19541]

Sub-pathway: L-proline from L-glutamate 5-semialdehyde
Step 1 of 1: pyrroline-5-carboxylate reductase (EC 1.5.1.2). Genes: proC (SAMN05421874_12446, A0A1G9L6P7)
  L-proline + NADP(+) = (S)-1-pyrroline-5-carboxylate + NADPH + 2 H(+) [RHEA:14109]
  L-proline + NAD(+) = (S)-1-pyrroline-5-carboxylate + NADH + 2 H(+) [RHEA:14105]

Not placed at a step:
Other members. Genes: SAMN05421874_101466 (A0A1G8SVJ8), SAMN05421874_102450 (A0A1G8V8Z3)
